Clusters of the STRING functional association network
Organism: Bradyrhizobium yuanmingense

Mixed, incl. Transcriptional regulator MarR-type, conserved site, and YjgF/YER057c/UK114 family: SCB35040.1, SCB41068.1, SCB41373.1, SCB46721.1, SCB46722.1, SCB46723.1, SCB46724.1, SCB46725.1, SCB46727.1, SCB46728.1, SCB46730.1, SCB46732.1, SCB46796.1, SCB46800.1, SCB46805.1, SCB46810.1, SCB46814.1, SCB46819.1, SCB46824.1, SCB46828.1, SCB46833.1, SCB48102.1, SCB48106.1, SCB48110.1, SCB48114.1, SCB48118.1, SCB48126.1, SCB48130.1, SCB50300.1
Mixed, incl. Transcriptional regulator MarR-type, conserved site, and YjgF/YER057c/UK114 family: SCB35040.1, SCB41068.1, SCB41373.1, SCB46721.1, SCB46722.1, SCB46723.1, SCB46724.1, SCB46805.1, SCB46810.1, SCB48102.1, SCB48106.1, SCB48110.1, SCB48114.1, SCB48118.1, SCB48126.1, SCB48130.1, SCB50300.1
Mixed, incl. YjgF/YER057c/UK114 family, and NADH:flavin oxidoreductase / NADH oxidase family: SCB35040.1, SCB41068.1, SCB41373.1, SCB46721.1, SCB46722.1, SCB46723.1, SCB46724.1, SCB48102.1, SCB48106.1, SCB48110.1, SCB48126.1, SCB48130.1
Mixed, incl. Benzoate-CoA ligase family, and NADH:flavin oxidoreductase/NADH oxidase, N-terminal: SCB46723.1, SCB48102.1, SCB48106.1, SCB48110.1, SCB48126.1, SCB48130.1
Mixed, incl. TPP-binding domain containing protein HACL1-like, and DUF35 OB-fold domain, acyl-CoA-associated: SCB46727.1, SCB46728.1, SCB46730.1, SCB46796.1, SCB46800.1, SCB46814.1, SCB46819.1, SCB46824.1, SCB46828.1, SCB46833.1
Mixed, incl. Oxidoreductase activity, acting on paired donors, with incorporation or reduction of molecular oxygen, NAD(P)H as one donor, and incorporation of two atoms of oxygen into one donor, and 2Fe-2S: SCB46814.1, SCB46819.1, SCB46824.1, SCB46828.1, SCB46833.1
Mixed, incl. TPP-binding domain containing protein HACL1-like, and DUF35 OB-fold domain, acyl-CoA-associated: SCB46727.1, SCB46728.1, SCB46730.1, SCB46796.1, SCB46800.1
Mixed, incl. AraC-like ligand binding domain, and N,N-dimethylaniline monooxygenase activity: SCB12233.1, SCB12241.1, SCB12247.1, SCB12252.1, SCB12258.1
Mixed, incl. FAD-binding domain, and Gentisate 1,2-dioxygenase-like: SCB10858.1, SCB11577.1, SCB14613.1, SCB19075.1, SCB19081.1, aroK, SCB19329.1, SCB19338.1, SCB19346.1, SCB19353.1, SCB22509.1, SCB21562.1, SCB23573.1, SCB23645.1, SCB22060.1, SCB22083.1, SCB22093.1, SCB37072.1, SCB41091.1, SCB41180.1, SCB41185.1, SCB43902.1, SCB47289.1, SCB47294.1, SCB46780.1, SCB46789.1, SCB48122.1, SCB48154.1
Mixed, incl. CoA-ligase activity, and Shikimate kinase: SCB10858.1, SCB19075.1, SCB19081.1, aroK, SCB19329.1, SCB19338.1, SCB19346.1, SCB19353.1, SCB22509.1, SCB21562.1, SCB23573.1, SCB23645.1, SCB22060.1, SCB22083.1, SCB22093.1, SCB46780.1
Mixed, incl. Shikimate kinase, and Ribonucleotide reductase-like: SCB10858.1, aroK, SCB19329.1, SCB19338.1, SCB19346.1, SCB19353.1, SCB22060.1, SCB22083.1, SCB22093.1, SCB46780.1
Mixed, incl. Shikimate kinase, and Ribonucleotide reductase-like: SCB10858.1, aroK, SCB19338.1, SCB19346.1, SCB19353.1
Mixed, incl. 2-amino-3-carboxymuconate-6-semialdehyde decarboxylase, and Fatty acid ligase activity: SCB19075.1, SCB19081.1, SCB22509.1, SCB21562.1, SCB23573.1, SCB23645.1
Mixed, incl. FAD-binding domain, and Gentisate 1,2-dioxygenase-like: SCB11577.1, SCB14613.1, SCB37072.1, SCB41091.1, SCB41180.1, SCB41185.1, SCB43902.1, SCB47289.1, SCB47294.1, SCB46789.1, SCB48122.1, SCB48154.1
Gentisate 1,2-dioxygenase-like, and Phenazine biosynthesis: SCB37072.1, SCB41091.1, SCB43902.1, SCB46789.1, SCB48122.1, SCB48154.1
Mixed, incl. 3-(3-hydroxy)phenylpropionate catabolic process, and AraC-binding-like domain: SCB11577.1, SCB14613.1, SCB41180.1, SCB41185.1, SCB47289.1, SCB47294.1
Mixed, incl. MmgE/PrpD N-terminal domain, and Pyruvate kinase-like domain superfamily: SCB09859.1, SCB10459.1, SCB12761.1, SCB12769.1, SCB15163.1, SCB17251.1, SCB17406.1, SCB26261.1, SCB26275.1, SCB26396.1, SCB26404.1, SCB26410.1, SCB27639.1, SCB27654.1, SCB27688.1, SCB38964.1, SCB38970.1, SCB42749.1, SCB45876.1, SCB49587.1
Mixed, incl. MmgE/PrpD N-terminal domain, and Citrate lyase beta subunit-like: SCB12761.1, SCB12769.1, SCB15163.1, SCB17251.1, SCB17406.1, SCB26396.1, SCB26404.1, SCB26410.1, SCB27639.1, SCB27654.1, SCB38964.1, SCB38970.1, SCB42749.1, SCB45876.1, SCB49587.1
MmgE/PrpD N-terminal domain, and C-C_Bond_Lyase of the TIM-Barrel fold: SCB12761.1, SCB12769.1, SCB15163.1, SCB17251.1, SCB17406.1, SCB27639.1, SCB27654.1, SCB42749.1, SCB45876.1, SCB49587.1
MmgE/PrpD N-terminal domain, and Glyoxalase-like domain: SCB17251.1, SCB17406.1, SCB27639.1, SCB27654.1, SCB45876.1
Mixed, incl. Citrate lyase beta subunit-like, and N-terminal of MaoC-like dehydratase: SCB26396.1, SCB26404.1, SCB26410.1, SCB38964.1, SCB38970.1
Mixed, incl. Fumarylacetoacetate (FAA) hydrolase family, and Oxalate metabolic process: SCB27821.1, SCB27829.1, SCB27837.1, SCB27845.1, SCB27857.1
Mixed, incl. Benzoate degradation, and Carboxymethylenebutenolidase activity: SCB09678.1, SCB13028.1, SCB17366.1, SCB18042.1, pcaH, SCB18057.1, SCB18899.1, SCB20559.1, SCB20667.1, SCB22794.1, SCB27564.1, SCB27571.1, SCB27580.1, SCB27587.1, SCB27595.1, SCB27644.1, SCB27661.1, SCB27668.1, SCB27301.1, SCB41626.1, SCB42665.1, SCB42668.1, SCB42676.1, SCB42680.1, SCB42683.1, SCB42687.1, SCB42691.1, SCB42695.1, SCB42698.1, SCB42702.1, SCB42706.1, SCB42711.1, SCB42739.1, SCB42744.1, SCB42754.1, SCB42758.1, SCB42762.1, SCB43047.1, SCB43052.1, SCB43066.1, SCB43853.1, SCB47327.1, SCB47340.1, SCB49331.1, SCB49336.1, SCB49341.1, SCB50258.1
Mixed, incl. Dioxygenase, and Toluene degradation: SCB09678.1, SCB13028.1, SCB17366.1, SCB18042.1, pcaH, SCB18057.1, SCB18899.1, SCB20559.1, SCB20667.1, SCB22794.1, SCB27564.1, SCB27571.1, SCB27580.1, SCB27587.1, SCB27595.1, SCB27644.1, SCB27661.1, SCB27668.1, SCB27301.1, SCB41626.1, SCB42665.1, SCB42668.1, SCB42676.1, SCB42680.1, SCB42683.1, SCB42687.1, SCB42691.1, SCB43047.1, SCB43052.1, SCB43066.1, SCB43853.1, SCB47327.1, SCB47340.1, SCB49331.1, SCB49336.1, SCB49341.1, SCB50258.1
Mixed, incl. Dioxygenase, and Toluene degradation: SCB09678.1, SCB13028.1, SCB17366.1, SCB18042.1, pcaH, SCB18057.1, SCB18899.1, SCB20559.1, SCB20667.1, SCB22794.1, SCB27564.1, SCB27571.1, SCB27580.1, SCB27587.1, SCB27595.1, SCB27644.1, SCB27661.1, SCB27668.1, SCB27301.1, SCB41626.1, SCB43047.1, SCB43052.1, SCB43066.1, SCB43853.1, SCB47327.1, SCB47340.1, SCB49331.1, SCB49336.1, SCB49341.1, SCB50258.1
Dioxygenase, and Toluene degradation: SCB09678.1, SCB13028.1, SCB17366.1, SCB18042.1, pcaH, SCB18057.1, SCB20559.1, SCB22794.1, SCB27301.1, SCB43047.1, SCB43052.1, SCB43066.1, SCB43853.1, SCB47327.1, SCB47340.1, SCB49331.1, SCB49336.1, SCB49341.1, SCB50258.1
Mixed, incl. Dioxygenase, and 3-carboxy-cis,cis-muconate cycloisomerase-like: SCB18042.1, pcaH, SCB18057.1, SCB20559.1, SCB22794.1, SCB43047.1, SCB43052.1, SCB43066.1, SCB49331.1, SCB49336.1, SCB49341.1, SCB50258.1
Mixed, incl. 3-carboxy-cis,cis-muconate cycloisomerase-like, and Protocatechuate 3,4-dioxygenase activity: SCB20559.1, SCB22794.1, SCB43047.1, SCB43052.1, SCB49331.1, SCB49336.1, SCB49341.1
Catechol dioxygenase activity, and Dienelactone hydrolase: SCB09678.1, SCB13028.1, SCB43853.1, SCB47327.1, SCB47340.1
Mixed, incl. Peroxiredoxin activity, and Valine catabolic process: SCB18899.1, SCB20667.1, SCB27564.1, SCB27571.1, SCB27580.1, SCB27587.1, SCB27595.1, SCB27644.1, SCB27661.1, SCB27668.1, SCB41626.1
Peroxiredoxin activity, and Valine catabolic process: SCB18899.1, SCB20667.1, SCB27644.1, SCB27661.1, SCB27668.1, SCB41626.1
Mixed, incl. Carboxymuconolactone decarboxylase family, and This entry represents the C-terminal ligand binding domain of many members of the GntR family. This domain probably binds to a range of effector molecules that regulate the transcription of genes through the action of the N-terminal DNA-binding ...: SCB27564.1, SCB27571.1, SCB27580.1, SCB27587.1, SCB27595.1
Mixed, incl. Coenzyme A transferase, and Uncharacterised peroxidase-related: SCB42665.1, SCB42668.1, SCB42676.1, SCB42680.1, SCB42683.1, SCB42687.1, SCB42691.1
Mixed, incl. Carboxymuconolactone decarboxylase-like, and MmgE/PrpD: SCB42695.1, SCB42698.1, SCB42702.1, SCB42706.1, SCB42711.1, SCB42739.1, SCB42744.1, SCB42754.1, SCB42758.1, SCB42762.1
Mixed, incl. Carboxymuconolactone decarboxylase-like, and GntR, C-terminal: SCB42695.1, SCB42698.1, SCB42702.1, SCB42706.1, SCB42711.1
Mixed, incl. MmgE/PrpD, and Valine catabolic process: SCB42739.1, SCB42744.1, SCB42754.1, SCB42758.1, SCB42762.1
Pentose phosphate pathway, and Glycolytic process: SCB07583.1, SCB07589.1, SCB07600.1, SCB07811.1, ppc, rbsK, SCB10285.1, SCB10739.1, SCB11068.1, SCB11100.1, SCB11109.1, fbp, SCB12036.1, tal, SCB12522.1, zwf, SCB12540.1, SCB12548.1, SCB12555.1, SCB12562.1, gpmA, SCB14637.1, SCB17206.1, SCB17312.1, SCB17318.1, mtnA, SCB24305.1, SCB24312.1, pgk, gapA, SCB24332.1, SCB24955.1, rpiA, SCB29344.1, rbsK-2, rpiB, glpX, glk, glmU, eno, tpiA, SCB36525.1, mtnK, SCB40610.1, SCB41885.1, glmM, SCB43435.1, SCB44058.1, SCB45436.1, SCB45522.1, SCB45527.1, SCB45888.1, SCB46374.1, deoB, SCB47467.1, SCB48464.1, SCB48468.1, SCB49389.1, SCB50304.1, glmS
Pentose phosphate pathway, and Glycolytic process: SCB07583.1, SCB07589.1, SCB07600.1, ppc, rbsK, SCB10285.1, SCB10739.1, SCB11068.1, SCB11100.1, SCB11109.1, fbp, SCB12036.1, tal, SCB12522.1, zwf, SCB12540.1, SCB12548.1, SCB12555.1, SCB12562.1, gpmA, SCB14637.1, SCB17206.1, SCB17312.1, SCB17318.1, SCB24305.1, SCB24312.1, pgk, gapA, SCB24332.1, SCB24955.1, rpiA, SCB29344.1, rbsK-2, rpiB, glpX, glk, glmU, eno, tpiA, SCB36525.1, SCB40610.1, SCB41885.1, glmM, SCB43435.1, SCB44058.1, SCB45436.1, SCB45522.1, SCB45527.1, SCB45888.1, SCB46374.1, deoB, SCB47467.1, SCB49389.1, SCB50304.1, glmS
Pentose phosphate pathway, and Glycolytic process: SCB07583.1, SCB07589.1, SCB07600.1, ppc, rbsK, SCB10739.1, SCB11068.1, SCB11100.1, SCB11109.1, fbp, tal, SCB12522.1, zwf, SCB12540.1, SCB12548.1, SCB12555.1, SCB12562.1, gpmA, SCB14637.1, SCB17312.1, SCB17318.1, SCB24305.1, SCB24312.1, pgk, gapA, SCB24332.1, SCB24955.1, rpiA, SCB29344.1, rbsK-2, rpiB, glpX, glk, glmU, eno, tpiA, SCB36525.1, SCB40610.1, SCB41885.1, glmM, SCB43435.1, SCB44058.1, SCB45436.1, SCB45522.1, SCB45527.1, deoB, SCB47467.1, SCB49389.1, glmS
Carbon fixation in photosynthetic organisms, and Glycolytic process: SCB07583.1, SCB07589.1, SCB07600.1, ppc, rbsK, SCB10739.1, SCB11068.1, SCB11100.1, SCB11109.1, fbp, tal, gpmA, SCB14637.1, SCB17312.1, SCB17318.1, SCB24305.1, SCB24312.1, pgk, gapA, SCB24332.1, SCB24955.1, rpiA, SCB29344.1, rbsK-2, rpiB, glpX, glk, glmU, eno, tpiA, SCB36525.1, SCB40610.1, glmM, SCB43435.1, SCB44058.1, SCB45436.1, SCB45522.1, SCB45527.1, deoB, SCB47467.1, SCB49389.1, glmS
